Threonine and Lysine Metabolism in Anaerocolumna jejuensis DSM 15929
Subsystem of EMBL GEMs Anaerocolumna jejuensis DSM 15929, a genome-scale metabolic model of Anaerocolumna jejuensis DSM 15929. It holds 12 reactions and 20 genes.
The model file names no subsystems; reactions are grouped by the subsystem or pathway that their identifiers have in BiGG, VMH, KEGG or MetaCyc, so a group may be only a fragment of its pathway.

1. Aspartate kinase, EC 2.7.2.4
   L-Aspartate + ATP <-> 4-Phospho-L-aspartate + ADP  (cytosol)
   Genes: WP_073273112.1 or WP_073274669.1 or WP_073280207.1

2. L-allo-threonine dehydrogenase, EC 1.1.1.381
   L-Allo-threonine + NADP+ <-> L-2-Amino-3-oxobutanoate + H+ + NADPH  (cytosol)
   Genes: WP_073274311.1 or WP_073279730.1

3. Homoserine dehydrogenase (NADPH), EC 1.1.1.3
   L-Homoserine + NADP+ <-> L-Aspartate 4-semialdehyde + H+ + NADPH  (cytosol)
   Genes: WP_073280209.1

4. Dihydrodipicolinate synthase
   L-Aspartate 4-semialdehyde + Pyruvate -> 2,3-Dihydrodipicolinate + H+ + 2 H2O  (cytosol)
   Genes: WP_073275526.1 or WP_073276616.1

5. Dihydrodipicolinate reductase (NADPH), EC 1.3.1.26
   2,3-Dihydrodipicolinate + H+ + NADPH -> NADP+ + 2,3,4,5-Tetrahydrodipicolinate  (cytosol)
   Genes: WP_073275528.1

6. Tetrahydrodipicolinate succinylase, EC 2.3.1.117
   H2O + Succinyl-CoA + 2,3,4,5-Tetrahydrodipicolinate -> CoA + N-Succinyl-2-L-amino-6-oxoheptanedioate  (cytosol)
   Genes: WP_073279941.1

7. Succinyldiaminopimelate transaminase, EC 2.6.1.17
   2-Oxoglutarate + N-Succinyl-LL-2,6-diaminoheptanedioate <-> L-Glutamate + N-Succinyl-2-L-amino-6-oxoheptanedioate  (cytosol)
   Genes: WP_073273692.1 or WP_073278436.1 or WP_073279276.1

8. Succinyl-diaminopimelate desuccinylase, EC 3.5.1.18
   H2O + N-Succinyl-LL-2,6-diaminoheptanedioate -> LL-2,6-Diaminoheptanedioate + Succinate  (cytosol)
   Genes: WP_073273867.1 or WP_073279971.1

9. Diaminopimelate epimerase, EC 5.1.1.7
   LL-2,6-Diaminoheptanedioate <-> Meso-2,6-Diaminoheptanedioate  (cytosol)
   Genes: WP_073277098.1

10. Diaminopimelate decarboxylase, EC 4.1.1.20
   Meso-2,6-Diaminoheptanedioate + H+ -> CO2 + L-Lysine  (cytosol)
   Genes: WP_073279979.1 or WP_073280572.1

11. Lysine decarboxylase, EC 4.1.1.18
   H+ + L-Lysine -> 1,5-Diaminopentane + CO2  (cytosol)
   Genes: WP_073272726.1

12. Threonine synthase, EC 4.2.3.1
   H2O + O-Phospho-L-homoserine -> Phosphate + L-Threonine  (cytosol)
   Genes: WP_073277486.1